L-leucine biosynthesis in [Actinomadura] parvosata subsp. kistnae

Class: Amino-acid biosynthesis. Proteins placed by automatic annotation (unreviewed entries).

Sub-pathway: L-leucine from 3-methyl-2-oxobutanoate
Step 1 of 4: 2-isopropylmalate synthase (EC 2.3.3.13). Genes: leuA (BKM31_33055, A0A1V0A608), leuA (BKM31_04065, A0A1V0AIR2)
  3-methyl-2-oxobutanoate + acetyl-CoA + H2O = (2S)-2-isopropylmalate + CoA + H(+) [RHEA:21524]
Step 2 of 4: 3-isopropylmalate dehydratase (EC 4.2.1.33). Genes: leuD (BKM31_53665, A0A1V0AG08), leuC (BKM31_53660, A0A1V0AG09)
  (2R,3S)-3-isopropylmalate = (2S)-2-isopropylmalate [RHEA:32287]
Step 3 of 4: 3-isopropylmalate dehydrogenase (EC 1.1.1.85). Genes: leuB (BKM31_53520, A0A1V0AFZ5)
  (2R,3S)-3-isopropylmalate + NAD(+) = 4-methyl-2-oxopentanoate + CO2 + NADH [RHEA:32271]
Step 4 of 4: branched-chain-amino-acid transaminase (EC 2.6.1.42). Genes: ilvE (BKM31_04620, A0A1V0AJ62)
  L-leucine + 2-oxoglutarate = 4-methyl-2-oxopentanoate + L-glutamate [RHEA:18321]
  L-valine + 2-oxoglutarate = 3-methyl-2-oxobutanoate + L-glutamate [RHEA:24813]
  L-isoleucine + 2-oxoglutarate = (S)-3-methyl-2-oxopentanoate + L-glutamate [RHEA:24801]
Step 4 of 4: branched-chain-amino-acid transaminase (EC 2.6.1.42). Genes: BKM31_53525 (A0A1V0AFW8)
  L-valine + 2-oxoglutarate = 3-methyl-2-oxobutanoate + L-glutamate [RHEA:24813]
  L-leucine + 2-oxoglutarate = 4-methyl-2-oxopentanoate + L-glutamate [RHEA:18321]
  L-isoleucine + 2-oxoglutarate = (S)-3-methyl-2-oxopentanoate + L-glutamate [RHEA:24801]
